Flagellar assembly - Pseudomonas viciae
KEGG pathway pvk02040
Organism: Pseudomonas viciae (Prokaryotes > Bacteria > other Gammaproteobacteria > Pseudomonas)
Genes are placed on KEGG's reference pathway by orthology. The organism may not use every step.
Class: Cellular Processes > Cell motility

Genes
- fliE (EPZ47_08000): flagellar hook-basal body complex protein FliE [K02408]
- fliF (EPZ47_08005): flagellar basal body M-ring protein FliF [K02409]
- fliG (EPZ47_08010): flagellar motor switch protein FliG [K02410]
- fliH (EPZ47_08015): flagellar assembly protein FliH [K02411]
- fliI (EPZ47_08020): flagellar protein export ATPase FliI [K02412; EC 7.4.2.8]
- fliJ (EPZ47_08025): flagella biosynthesis chaperone FliJ [K02413]
- EPZ47_08045: flagellar hook-length control protein FliK [K02414]
- fliL (EPZ47_08050): flagellar basal body-associated protein FliL [K02415]
- fliL (EPZ47_28535): flagellar basal body-associated protein FliL [K02415]
- fliM (EPZ47_08055): flagellar motor switch protein FliM [K02416]
- fliN (EPZ47_08060): flagellar motor switch protein FliN [K02417]
- fliO (EPZ47_08065): flagellar biosynthetic protein FliO [K02418]
- fliP (EPZ47_08070): flagellar biosynthetic protein FliP [K02419]
- fliQ (EPZ47_08075): flagellar biosynthetic protein FliQ [K02420]
- fliR (EPZ47_08080): flagellar type III secretion system protein FliR [K02421]
- flhA (EPZ47_08095): flagellar biosynthesis protein FlhA [K02400]
- flhB (EPZ47_08085): flagellar biosynthesis protein FlhB [K02401]
- flgA (EPZ47_22735): flagellar basal body P-ring formation protein FlgA [K02386]
- flgB (EPZ47_22720): flagellar basal body rod protein FlgB [K02387]
- flgC (EPZ47_22715): flagellar basal body rod protein FlgC [K02388]
- flgD (EPZ47_22710): flagellar hook assembly protein FlgD [K02389]
- EPZ47_22705: flagellar hook protein FlgE [K02390]
- EPZ47_07920: flagellar basal body rod protein FlgF [K02391]
- flgG (EPZ47_07925): flagellar basal-body rod protein FlgG [K02392]
- flgH (EPZ47_07930): flagellar basal body L-ring protein FlgH [K02393]
- EPZ47_07935: flagellar basal body P-ring protein FlgI [K02394]
- flgJ (EPZ47_07940): flagellar assembly peptidoglycan hydrolase FlgJ [K02395]
- flgK (EPZ47_07945): flagellar hook-associated protein FlgK [K02396]
- EPZ47_07950: flagellar hook-associated protein 3 [K02397]
- EPZ47_23215: OmpA family protein [K21218]
- EPZ47_07960: flagellin [K02406]
- EPZ47_07970: flagellar cap protein FliD [K02407]
- fliS (EPZ47_07975): flagellar export chaperone FliS [K02422]
- EPZ47_07980: flagellar protein FliT [K02423]
- EPZ47_08135: flagellar motor protein [K02556]
- motA (EPZ47_02650): flagellar motor stator protein MotA [K02556]
- motD (EPZ47_08140): flagellar motor protein MotD [K02557]
- motB (EPZ47_02655): motility protein MotB [K02557]
- flgM (EPZ47_22740): flagellar biosynthesis anti-sigma factor FlgM [K02398]
- EPZ47_22745: flagellar protein FlgN [K02399]
- EPZ47_01155: transporter substrate-binding domain-containing protein [K02424]
- EPZ47_01210: cystine ABC transporter substrate-binding protein [K02424]
- rpoD (EPZ47_27170): RNA polymerase sigma factor RpoD [K03086]
- EPZ47_07985: sigma-54-dependent Fis family transcriptional regulator [K10941]
- EPZ47_04500: RNA polymerase factor sigma-54 [K03092]
- EPZ47_07995: sigma-54-dependent Fis family transcriptional regulator [K10943]
- EPZ47_08110: RNA polymerase sigma factor FliA [K02405]
